Organism: Paludibacterium purpuratum. Proteins placed by automatic annotation (unreviewed entries).

Sub-pathway: 2-hydroxy-3-oxobutyl phosphate from D-ribulose 5-phosphate
Step 1 of 1: 3,4-dihydroxy-2-butanone-4-phosphate synthase (EC 4.1.99.12). Genes: ribB (DFP86_11280, A0A4R7B256), ribB (DFP86_105193, A0A4V3DVB3)
  D-ribulose 5-phosphate = (2S)-2-hydroxy-3-oxobutyl phosphate + formate + H(+) [RHEA:18457]

Sub-pathway: 5-amino-6-(D-ribitylamino)uracil from GTP
Step 1 of 4: GTP cyclohydrolase II (EC 3.5.4.25). Genes: ribA (DFP86_11929, A0A4R7AXZ2)
  GTP + 4 H2O = 2,5-diamino-6-hydroxy-4-(5-phosphoribosylamino)-pyrimidine + formate + 2 phosphate + 3 H(+) [RHEA:23704]
Step 2 of 4: diaminohydroxyphosphoribosylaminopyrimidine deaminase (EC 3.5.4.26); 5-amino-6-(5-phosphoribosylamino)uracil reductase (EC 1.1.1.193). Genes: DFP86_109145 (A0A4R7B2D4)
  2,5-diamino-6-hydroxy-4-(5-phosphoribosylamino)-pyrimidine + H2O + H(+) = 5-amino-6-(5-phospho-D-ribosylamino)uracil + NH4(+) [RHEA:21868]
  5-amino-6-(5-phospho-D-ribitylamino)uracil + NADP(+) = 5-amino-6-(5-phospho-D-ribosylamino)uracil + NADPH + H(+) [RHEA:17845]

Sub-pathway: riboflavin from 2-hydroxy-3-oxobutyl phosphate and 5-amino-6-(D-ribitylamino)uracil
Step 1 of 2: 6,7-dimethyl-8-ribityllumazine synthase (EC 2.5.1.78). Genes: ribH (DFP86_11281, A0A4R7B1R2)
  (2S)-2-hydroxy-3-oxobutyl phosphate + 5-amino-6-(D-ribitylamino)uracil = 6,7-dimethyl-8-(1-D-ribityl)lumazine + phosphate + 2 H2O + H(+) [RHEA:26152]

Pathway: riboflavin biosynthesis (cofactor biosynthesis) in Paludibacterium purpuratum.
